Phenylacetate degradation in Glutamicibacter mishrai

Class: Aromatic compound metabolism. Proteins placed by automatic annotation (unreviewed entries).

Member: phenylacetate--CoA ligase (EC 6.2.1.30). Genes: D3791_03555 (A0A6H0SFV8)
  2-phenylacetate + ATP + CoA = phenylacetyl-CoA + AMP + diphosphate [RHEA:20956]
